A KEGG organism pathway
Organism: Streptomyces calvus (Prokaryotes > Bacteria > Actinomycetota > Streptomyces)
Genes are placed on KEGG's reference pathway by orthology. The organism may not use every step.

Reactions
* Formaldehyde => Formate. Formaldehyde + NAD+ + H2O <=> Formate + NADH + H+ (R00604, EC 1.2.1.46). Catalysed by glutathione-independent formaldehyde dehydrogenase: CD934_25615.
* Chloroacetaldehyde => Chloroacetic acid. Chloroacetaldehyde + NAD+ + H2O <=> Chloroacetic acid + NADH + H+ (R05286, EC 1.2.1.3). Catalysed by aldehyde dehydrogenase (NAD+): CD934_12175, CD934_16800, CD934_27150.
* trans-3-Chloro-2-propene-1-ol => trans-3-Chloroallyl aldehyde. trans-3-Chloro-2-propene-1-ol + NAD+ <=> trans-3-Chloroallyl aldehyde + NADH + H+ (R05233, EC 1.1.1.1). Catalysed by S-(hydroxymethyl)glutathione dehydrogenase / alcohol dehydrogenase: CD934_27155; alcohol dehydrogenase, propanol-preferring: CD934_21630.
* trans-3-Chloroallyl aldehyde => trans-3-Chloroacrylic acid. trans-3-Chloroallyl aldehyde + H2O <=> trans-3-Chloroacrylic acid + 2 H+ (R05237, EC 1.2.1.3). Catalysed by aldehyde dehydrogenase (NAD+): CD934_12175, CD934_16800, CD934_27150.
* cis-3-Chloro-2-propene-1-ol => cis-3-Chloroallyl aldehyde. cis-3-Chloro-2-propene-1-ol + NAD+ <=> cis-3-Chloroallyl aldehyde + NADH + H+ (R05234, EC 1.1.1.1). Catalysed by S-(hydroxymethyl)glutathione dehydrogenase / alcohol dehydrogenase: CD934_27155; alcohol dehydrogenase, propanol-preferring: CD934_21630.
* cis-3-Chloroallyl aldehyde => cis-3-Chloroacrylic acid. cis-3-Chloroallyl aldehyde + H2O <=> cis-3-Chloroacrylic acid + 2 H+ (R05238, EC 1.2.1.3). Catalysed by aldehyde dehydrogenase (NAD+): CD934_12175, CD934_16800, CD934_27150.

This pathway is Chloroalkane and chloroalkene degradation - Streptomyces calvus.
KEGG pathway sast00625
Class: Metabolism > Xenobiotics biodegradation and metabolism
